Organism: Acidihalobacter ferrooxydans. Proteins placed by automatic annotation (unreviewed entries).

Sub-pathway: L-homocysteine from S-adenosyl-L-homocysteine
Step 1 of 1: adenosylhomocysteinase (EC 3.13.2.1). Genes: ahcY (BW247_15285, A0A1P8UKE1)
  S-adenosyl-L-homocysteine + H2O = L-homocysteine + adenosine [RHEA:21708]

Pathway: L-homocysteine biosynthesis (amino-acid biosynthesis) in Acidihalobacter ferrooxydans.
